Histidine metabolism in Prevotella micans F0438
Subsystem of AGORA2 Prevotella micans F0438, a genome-scale metabolic model of Prevotella micans F0438, version 2.01. It holds 3 reactions and 4 genes.
Reactions are grouped by the subsystem they have in other AGORA2 strains.

1. Histidase (HISD), EC 4.3.1.3
   L-histidine -> Ammonium + Urocanate  (cytoplasm)
   Genes: HMPREF9140_RS07790 or HMPREF9140_RS01725

2. Urocanase (URCN), EC 4.2.1.49
   H2O + Urocanate -> 4-Imidazolone-5-propanoate  (cytoplasm)
   Genes: HMPREF9140_RS07795

3. Imidazolonepropionase (IZPN), EC 3.5.2.7
   4-Imidazolone-5-propanoate + H2O -> N-Formimidoyl-L-glutamate + H+  (cytoplasm)
   Genes: HMPREF9140_RS07785